# Phosphonate and phosphinate metabolism - Pseudomonas salmasensis
KEGG pathway psam00440
Organism: Pseudomonas salmasensis (Prokaryotes > Bacteria > other Gammaproteobacteria > Pseudomonas)
Genes are placed on KEGG's reference pathway by orthology. The organism may not use every step.
Only part of this genome's gene assignments is listed here.
Class: Metabolism > Metabolism of other amino acids

[Reactions]
Phosphonoacetaldehyde => Acetaldehyde. Phosphonoacetaldehyde + H2O <=> Acetaldehyde + Orthophosphate (R00747, EC 3.11.1.1). Catalysed by phosphonoacetaldehyde hydrolase: HU731_004845.
2-Aminoethylphosphonate => Phosphonoacetaldehyde. 2-Aminoethylphosphonate + Pyruvate <=> Phosphonoacetaldehyde + L-Alanine (R04152, EC 2.6.1.37). Catalysed by 2-aminoethylphosphonate-pyruvate transaminase: HU731_004840.
N-Monomethyl-2-aminoethylphosphonate => Phosphonoacetaldehyde. N-Monomethyl-2-aminoethylphosphonate + Oxygen + H2O <=> Phosphonoacetaldehyde + Methylamine + Hydrogen peroxide (R13384, EC 1.5.3.27). Catalysed by 2-(methylaminoethyl)phosphonate oxidase: HU731_014150.
(2-Amino-1-hydroxyethyl)phosphonate => Glycine. (2-Amino-1-hydroxyethyl)phosphonate + Oxygen <=> Glycine + Orthophosphate (R10722, EC 1.13.11.78). Catalysed by 2-amino-1-hydroxyethylphosphonate dioxygenase (glycine-forming): HU731_014145.
2-Aminoethylphosphonate => Phosphonoacetaldehyde. 2-Aminoethylphosphonate + Oxygen + H2O <=> Phosphonoacetaldehyde + Ammonia + Hydrogen peroxide (R13389, EC 1.5.3.27). Catalysed by 2-(methylaminoethyl)phosphonate oxidase: HU731_014150.
